RNA processing > pre-mRNA splicing > U12-type-intron-specific minor spliceosome > U11/U12 small nuclear ribonucleoprotein particle (snRNP) > protein factor (U11/U12-65K)
Salvia bowleyana, MapMan bin assignment (PLAZA 5.0)

Identifier: 16.2.4.2.4
Parent bin: RNA processing > pre-mRNA splicing > U12-type-intron-specific minor spliceosome > U11/U12 small nuclear ribonucleoprotein particle (snRNP)

Genes assigned to this bin (1):
- SalBow1G3497
